# estExt_fgenesh1_pg.C_30314 targets

Organism: Coccomyxa subellipsoidea C-169
Source: PlantRegMap
Method: promoter scan with the factor's binding motif, no further support

Genes with the motif in their promoter (153):
estExt_fgenesh1_pg.C_100025, estExt_fgenesh1_pg.C_100026, estExt_fgenesh1_pg.C_100045, estExt_fgenesh1_pg.C_100130, estExt_fgenesh1_pg.C_100188, estExt_fgenesh1_pg.C_10113, estExt_fgenesh1_pg.C_10255, estExt_fgenesh1_pg.C_10518, estExt_fgenesh1_pg.C_110167, estExt_fgenesh1_pg.C_130199, estExt_fgenesh1_pg.C_150045, estExt_fgenesh1_pg.C_190135, estExt_fgenesh1_pg.C_20241, estExt_fgenesh1_pg.C_40354, estExt_fgenesh1_pg.C_50348, estExt_fgenesh1_pm.C_100166, estExt_fgenesh1_pm.C_10027, estExt_fgenesh1_pm.C_10098, estExt_fgenesh1_pm.C_10292, estExt_fgenesh1_pm.C_120032, estExt_fgenesh1_pm.C_130110, estExt_fgenesh1_pm.C_150103, estExt_fgenesh1_pm.C_180049, estExt_fgenesh1_pm.C_180080, estExt_fgenesh1_pm.C_180082,
estExt_fgenesh1_pm.C_20007, estExt_fgenesh1_pm.C_20040, estExt_fgenesh1_pm.C_30089, estExt_fgenesh1_pm.C_40019, estExt_fgenesh1_pm.C_40101, estExt_fgenesh1_pm.C_40254, estExt_fgenesh1_pm.C_40298, estExt_fgenesh1_pm.C_40299, estExt_fgenesh1_pm.C_60060, estExt_fgenesh1_pm.C_60137, estExt_Genemark1.C_10217, estExt_Genemark1.C_10278, estExt_Genemark1.C_110210, estExt_Genemark1.C_130251, estExt_Genemark1.C_140034, estExt_Genemark1.C_140035, estExt_Genemark1.C_150027, estExt_Genemark1.C_150193, estExt_Genemark1.C_150243, estExt_Genemark1.C_180179, estExt_Genemark1.C_20082, estExt_Genemark1.C_40548, estExt_Genemark1.C_50472, estExt_Genemark1.C_50475, estExt_Genemark1.C_60493,
estExt_Genemark1.C_60496, estExt_Genemark1.C_70174, estExt_Genemark1.C_90086, estExt_Genewise1.C_120309, estExt_Genewise1.C_80002, estExt_Genewise1.C_90296, estExt_Genewise1Plus.C_10621, estExt_Genewise1Plus.C_150081, estExt_Genewise1Plus.C_170006, estExt_Genewise1Plus.C_20584, estExt_Genewise1Plus.C_20675, estExt_Genewise1Plus.C_20690, estExt_Genewise1Plus.C_40027, estExt_Genewise1Plus.C_40305, estExt_Genewise1Plus.C_50528, estExt_Genewise1Plus.C_70451, e_gw1.1.286.1, e_gw1.1.490.1, e_gw1.1.602.1, e_gw1.1.647.1, e_gw1.10.145.1, e_gw1.11.354.1, e_gw1.13.19.1, e_gw1.16.362.1, e_gw1.17.136.1,
e_gw1.2.124.1, e_gw1.2.289.1, e_gw1.2.390.1, e_gw1.2.728.1, e_gw1.24.35.1, e_gw1.29.18.1, e_gw1.5.100.1, e_gw1.6.205.1, e_gw1.6.374.1, e_gw1.6.456.1, fgenesh1_kg.13_#_14_#_3460_1_CBOZ_CBPA, fgenesh1_kg.18_#_15_#_2853_1_CBOZ_CBPA, fgenesh1_kg.1_#_70_#_291_1_CBOZ_CBPA, fgenesh1_kg.20_#_60_#_2900_1_CBOZ_CBPA, fgenesh1_kg.3_#_147_#_281_2_CBOZ_CBPA, fgenesh1_kg.4_#_7_#_2839_1_CBOZ_CBPA, fgenesh1_kg.6_#_92_#_3007_1_CBOZ_CBPA, fgenesh1_kg.7_#_1_#_2366_1_CBOZ_CBPA, fgenesh1_pg.10_#_29, fgenesh1_pg.10_#_72, fgenesh1_pg.12_#_189, fgenesh1_pg.17_#_108, fgenesh1_pg.1_#_517, fgenesh1_pg.28_#_22, fgenesh1_pg.29_#_7,
fgenesh1_pg.3_#_53, fgenesh1_pg.4_#_226, fgenesh1_pg.4_#_278, fgenesh1_pg.7_#_354, fgenesh1_pm.11_#_61, fgenesh1_pm.11_#_83, fgenesh1_pm.12_#_31, fgenesh1_pm.1_#_212, fgenesh1_pm.1_#_3, fgenesh1_pm.20_#_57, fgenesh1_pm.4_#_109, fgenesh1_pm.5_#_141, fgenesh1_pm.6_#_60, Genemark1.1213_g, Genemark1.1526_g, Genemark1.1533_g, Genemark1.1649_g, Genemark1.211_g, Genemark1.239_g, Genemark1.3104_g, Genemark1.3404_g, Genemark1.3580_g, Genemark1.3993_g, Genemark1.4119_g, Genemark1.4142_g,
Genemark1.4143_g, Genemark1.4266_g, Genemark1.4890_g, Genemark1.51_g, Genemark1.5260_g, Genemark1.5261_g, Genemark1.5415_g, Genemark1.5724_g, Genemark1.5860_g, Genemark1.5979_g, Genemark1.6113_g, Genemark1.6181_g, Genemark1.6190_g, Genemark1.6668_g, Genemark1.6723_g, Genemark1.6993_g, Genemark1.71_g, Genemark1.7244_g, Genemark1.7267_g, Genemark1.7268_g, Genemark1.7412_g, Genemark1.7922_g, Genemark1.8412_g, Genemark1.8905_g, gw1.10.242.1,
gw1.22.177.1, gw1.23.107.1, gw1.23.99.1
